MapMan bin: Solute transport > carrier-mediated transport > VIT family
Species: Glycine max
Database: MapMan bin assignment (MapMan store resource 533)
Identifier: 24.2.12
Parent bin: Solute transport > carrier-mediated transport
Child terms with annotated genes: Solute transport > carrier-mediated transport > VIT family > metal cation transporter (VIT) (3); Solute transport > carrier-mediated transport > VIT family > metal cation transporter (MEB) (3); Solute transport > carrier-mediated transport > VIT family > iron cation transporter (VTL) (18)

Solute transport > carrier-mediated transport > VIT family > metal cation transporter (VIT) (3):
- LOC100793585 (vacuolar iron transporter 1)
- LOC100776858 (vacuolar iron transporter 1)
- LOC100814227 (vacuolar iron transporter 1)

Solute transport > carrier-mediated transport > VIT family > metal cation transporter (MEB) (3):
- LOC100788580 (membrane protein of ER body-like protein)
- LOC100800852 (membrane protein of ER body-like protein)
- LOC100789148 (membrane protein of ER body 2)

Solute transport > carrier-mediated transport > VIT family > iron cation transporter (VTL) (18):
N-21, LOC100809524, LOC121175311, LOC100790996, LOC100814343, glyma.08g076200, LOC100807991, LOC100810586, glyma.01g160600, glyma.05g121400, glyma.05g121200, LOC100817158, LOC100815165, LOC100811713, LOC100527486, LOC100802489, LOC100802179, LOC100791523
